A KEGG organism pathway
Organism: Cololabis saira (Pacific saury) (Eukaryotes > Animals > Fishes > other Teleostei)
Genes are placed on KEGG's reference pathway by orthology. The organism may not use every step.

## Reactions
  OPC8-CoA => trans-2-Enoyl-OPC8-CoA. OPC8-CoA + FAD <=> trans-2-Enoyl-OPC8-CoA + FADH2 (R07888, EC 1.3.3.6). Catalysed by acyl-CoA oxidase: 133419974, acox3 (133420373), 133448586, 133449824.
  3-Oxo-OPC8-CoA => OPC6-CoA. OPC6-CoA + Acetyl-CoA <=> CoA + 3-Oxo-OPC8-CoA (R07891, EC 2.3.1.16). Catalysed by acetyl-CoA acyltransferase 1: acaa1 (133446073).
  OPC6-CoA => trans-2-Enoyl-OPC6-CoA. OPC6-CoA + FAD <=> trans-2-Enoyl-OPC6-CoA + FADH2 (R07892, EC 1.3.3.6). Catalysed by acyl-CoA oxidase: 133419974, acox3, 133448586, 133449824.
  3-Oxo-OPC6-CoA => OPC4-CoA. OPC4-CoA + Acetyl-CoA <=> CoA + 3-Oxo-OPC6-CoA (R07895, EC 2.3.1.16). Catalysed by acetyl-CoA acyltransferase 1: acaa1.
  OPC4-CoA => trans-2-Enoyl-OPC4-CoA. OPC4-CoA + FAD <=> trans-2-Enoyl-OPC4-CoA + FADH2 (R07896, EC 1.3.3.6). Catalysed by acyl-CoA oxidase: 133419974, acox3, 133448586, 133449824.
  3-Oxo-OPC4-CoA => (+)-7-Isojasmonic acid CoA. (+)-7-Isojasmonic acid CoA + Acetyl-CoA <=> CoA + 3-Oxo-OPC4-CoA (R07899, EC 2.3.1.16). Catalysed by acetyl-CoA acyltransferase 1: acaa1.
  Phosphatidylcholine => (9Z,12Z,15Z)-Octadecatrienoic acid. Phosphatidylcholine + H2O <=> 1-Acyl-sn-glycero-3-phosphocholine + (9Z,12Z,15Z)-Octadecatrienoic acid (R07859, EC 3.1.1.4). Catalysed by secretory phospholipase A2: pla2g10 (133422082), pla2g12a (133440392), proca1 (133442415), pla2g1b (133450909), 133450914, 133451254, 133453754, 133454741, pla2g3 (133455105), pla2g12b (133463746); phospholipase B1, membrane-associated: 133462545, 133464791, si:dkey-177p2.18 (133464862); cytosolic phospholipase A2: pla2g4ab (133458632); calcium-independent phospholipase A2: pla2g6 (133442461); HRAS-like suppressor 3: 133440317, 133442161, 133444524, 133447026, 133451348, 133452671.
  Phosphatidylcholine => (9Z,12Z,15Z)-Octadecatrienoic acid. Phosphatidylcholine + H2O <=> 2-Acyl-sn-glycero-3-phosphocholine + (9Z,12Z,15Z)-Octadecatrienoic acid (R07860, EC 3.1.1.32). Catalysed by HRAS-like suppressor 3: 133440317, 133442161, 133444524, 133447026, 133451348, 133452671.

The pathway described above: alpha-Linolenic acid metabolism - Cololabis saira (Pacific saury)
KEGG pathway csai00592
Class: Metabolism > Lipid metabolism
